Organism: Lactuca sativa
Source: MapMan bin assignment (PLAZA 5.0)

Genes assigned to this bin (4):
Lsat_1_v5_gn_2_80100, Lsat_1_v5_gn_5_110501, Lsat_1_v5_gn_6_108381, Lsat_1_v5_gn_7_84200

MapMan bin: Secondary metabolism > terpenoids > cycloartenol biosynthesis > squalene epoxidase
Identifier: 9.1.5.2
Parent bin: Secondary metabolism > terpenoids > cycloartenol biosynthesis
